glycogen storage disease type Ib pathway
Rattus rattus, Rat Genome Database Pathway Ontology annotations

One of the two forms of the type I glycogen storage disease pathway involving glucose-6-phosphate, here due to mutations affecting the glucose-6-phosphate transporter. It is characterized by the accumulation of glycogen in particular organs and tissues.

Identifier: PW:0001993
Synonyms: glucose-6-phosphate transport defect pathway; glycogen storage disease pathway, type IB
Parent terms: is a glycogen storage disease pathway
Evidence codes: ISO sequence orthology

Genes annotated directly: ISO from SMPDB (20):
Bpgm Eno1 Fbp1 G6pc1 Galm Gpi Hk2 LOC116891505 Mdh2 Mpc1 Pank1 Pc Pck1 Pgam1 Pgam2 Pgm1 Slc25a11 Slc2a2 Slc37a4 Tpi1
